# Synaptic vesicle cycle - Echinops telfairi (small Madagascar hedgehog)
KEGG pathway etf04721
Organism: Echinops telfairi (small Madagascar hedgehog) (Eukaryotes > Animals > Mammals > other Eutheria)
Projected from a reference pathway through KEGG orthologs, so not all of it need apply to this organism.
Class: Organismal Systems > Nervous system

Interactions and regulation (reference wiring, genes placed by orthology):
- CLTA group (CLTA, CLTB, CLTCL1, CLTC) binds AP2A2 group (AP2A2, AP2A1, AP2B1, AP2M1, AP2S1).
- RAB3A binds RIMS1.
- STXBP1 binds STX1A group (STX1A, STX3, STX2, STX1B).
- STX1A group binds SNAP25.
- VAMP2 binds STX1A group.
- Calcium cation binds SYT1.
- STX1A group binds VAMP2.

Genes:
- DNM1 (101641983): dynamin-1 [K01528; EC 3.6.5.5]
- DNM3 (101649500): dynamin-3 isoform X3 [K01528; EC 3.6.5.5]
- ATP6V1H (101660096): V-type proton ATPase subunit H isoform X1 [K02144]
- ATP6V1A (101649727): V-type proton ATPase catalytic subunit A [K02145; EC 7.1.2.2]
- ATP6V0D1 (101638374): V-type proton ATPase subunit d 1 [K02146]
- ATP6V0D2 (101660301): V-type proton ATPase subunit d 2 [K02146]
- ATP6V1B2 (101646801): V-type proton ATPase subunit B, brain isoform [K02147]
- ATP6V1B1 (101654319): LOW QUALITY PROTEIN: V-type proton ATPase subunit B, kidney isoform [K02147]
- ATP6V1C1 (101640424): V-type proton ATPase subunit C 1 [K02148]
- ATP6V1C2 (101645441): V-type proton ATPase subunit C 2 isoform X3 [K02148]
- ATP6V1D (101648922): V-type proton ATPase subunit D [K02149]
- ATP6V1E2 (101645375): V-type proton ATPase subunit E 2 isoform X1 [K02150]
- ATP6V1E1 (101655573): V-type proton ATPase subunit E 1 [K02150]
- 101655427: V-type proton ATPase subunit F-like [K02151]
- ATP6V1F (101663630): V-type proton ATPase subunit F [K02151]
- 101638768: V-type proton ATPase subunit G 1-like [K02152]
- ATP6V1G1 (101645980): V-type proton ATPase subunit G 1 [K02152]
- ATP6V1G2 (101653266): V-type proton ATPase subunit G 2 [K02152]
- ATP6V1G3 (101655832): V-type proton ATPase subunit G 3 [K02152]
- ATP6V0E2 (101646098): V-type proton ATPase subunit e 2 [K02153]
- 115869976: V-type proton ATPase subunit e 1-like [K02153]
- ATP6V0A2 (101642891): V-type proton ATPase 116 kDa subunit a2 [K02154]
- TCIRG1 (101655807): V-type proton ATPase 116 kDa subunit a3 [K02154]
- ATP6V0A1 (101661946): V-type proton ATPase 116 kDa subunit a1 [K02154]
- ATP6V0A4 (101663969): V-type proton ATPase 116 kDa subunit a [K02154]
- 101637885: V-type proton ATPase 16 kDa proteolipid subunit [K02155]
- 101652929: V-type proton ATPase 16 kDa proteolipid subunit-like [K02155]
- ATP6V0B (101639603): V-type proton ATPase 21 kDa proteolipid subunit [K03661]
- CACNA1A (101655311): voltage-dependent P/Q-type calcium channel subunit alpha-1A [K04344]
- STX1A (101657517): syntaxin-1A [K04560]
- CLTA (101663333): clathrin light chain A isoform X1 [K04644]
- CLTB (101641351): clathrin light chain B isoform X1 [K04645]
- CLTCL1 (101638747): clathrin heavy chain 2 [K04646]
- CLTC (101656697): clathrin heavy chain 1 isoform X4 [K04646]
- CACNA1B (101659681): voltage-dependent N-type calcium channel subunit alpha-1B [K04849]
- SLC6A1 (101664222): solute carrier family 6 (neurotransmitter transporter, GABA) member 1 [K05034]
- SLC6A2 (101654810): solute carrier family 6 (neurotransmitter transporter, noradrenalin) member 2 [K05035]
- SLC6A3 (101660195): LOW QUALITY PROTEIN: sodium-dependent dopamine transporter [K05036]
- SLC6A4 (101646904): solute carrier family 6 (neurotransmitter transporter, serotonin) member 4 [K05037]
- SLC6A9 (101638862): solute carrier family 6 (neurotransmitter transporter, glycine) member 5/9 [K05038]
- SLC6A5 (101644385): solute carrier family 6 (neurotransmitter transporter, glycine) member 5/9 [K05038]
- SLC6A11 (101664542): solute carrier family 6 (neurotransmitter transporter, GABA) member 11 [K05044]
- SLC6A12 (101661653): solute carrier family 6 (neurotransmitter transporter, betaine/GABA) member 12 [K05045]
- 101661336: solute carrier family 6 (neurotransmitter transporter, GABA) member 13 [K05046]
- SLC1A1 (101638112): solute carrier family 1 (neuronal/epithelial high affinity glutamate transporter), member 1 [K05612]
- SLC1A2 (101655885): excitatory amino acid transporter 2 [K05613]
- SLC1A3 (101645577): excitatory amino acid transporter 1 [K05614]
- SLC1A6 (101641375): solute carrier family 1 (high affinity glutamate/aspartate transporter), member 6 [K05617]
- SLC1A7 (101639702): solute carrier family 1 (glutamate transporter), member 7 [K05618]
- NSF (101648369): vesicle-fusing ATPase [K06027; EC 3.6.4.6]
- RAB3A (101662982): ras-related protein Rab-3A [K07882]
- SLC18A1 (101646272): chromaffin granule amine transporter isoform X1 [K08155]
- SLC18A2 (101649375): synaptic vesicular amine transporter [K08155]
- STX3 (101639804): syntaxin-3 isoform X3 [K08486]
- STX2 (101652737): syntaxin-2 isoform X2 [K08486]
- STX1B (101662984): syntaxin-1B [K08486]
- AP2A2 (101641084): AP-2 complex subunit alpha-2 [K11824]
- AP2A1 (101653065): AP-2 complex subunit alpha-1 isoform X2 [K11824]
- AP2B1 (101643724): AP-2 complex subunit beta isoform X1 [K11825]
- AP2M1 (101659153): AP-2 complex subunit mu [K11826]
- AP2S1 (101658378): AP-2 complex subunit sigma [K11827]
- SLC17A6 (101646720): MFS transporter, ACS family, solute carrier family 17 (sodium-dependent inorganic phosphate cotransporter), member 6/7/8 [K12302]
- SLC17A8 (101649153): MFS transporter, ACS family, solute carrier family 17 (sodium-dependent inorganic phosphate cotransporter), member 6/7/8 [K12302]
- SLC17A7 (101650254): MFS transporter, ACS family, solute carrier family 17 (sodium-dependent inorganic phosphate cotransporter), member 6/7/8 [K12302]
- VAMP2 (101638205): vesicle-associated membrane protein 2 [K13504]
- SLC18A3 (101650100): MFS transporter, DHA1 family, solute carrier family 18 (vesicular acetylcholine transporter), member A3 [K14636]
- SLC32A1 (101643031): solute carrier family 32 (vesicular inhibitory amino acid transporter) [K15015]
- SYT1 (101646965): synaptotagmin-1 [K15290]
- RIMS1 (101655476): regulating synaptic membrane exocytosis protein 1 [K15291]
- STXBP1 (101648301): syntaxin-binding protein 1 isoform X1 [K15292]
- UNC13C (101639122): protein unc-13 A/B/C [K15293]
- UNC13A (101639911): protein unc-13 A/B/C [K15293]
- UNC13B (101652647): protein unc-13 A/B/C [K15293]
- CPLX2 (101638836): complexin-1/2 [K15294]
- CPLX4 (101657197): complexin-3/4 [K15295]
- CPLX3 (101662057): complexin-3/4 [K15295]
- NAPA (101641021): alpha-soluble NSF attachment protein [K15296]
- 101648312: alpha-soluble NSF attachment protein [K15296]
- SNAP25 (101646311): synaptosomal-associated protein 25 [K18211]
- DNM2 (101648638): dynamin-2 [K23484; EC 3.6.5.5]
